EMBL GEMs Sphingobacterium mizutaii DSM 11724: Cysteine Metabolism
Organism: Sphingobacterium mizutaii DSM 11724
14 reactions and 18 genes.
The model file names no subsystems; reactions are grouped by the subsystem or pathway that their identifiers have in BiGG, VMH, KEGG or MetaCyc, so a group may be only a fragment of its pathway.

reaction | equation | compartment | EC | gene rule | PMID
AMPTASECG: Alanyl aminopeptidase (cys-gly) | Cys-Gly + H2O -> L-Cysteine + Glycine | cytosol | 3.4.13.18 | CKW03_RS12575 [WP_093097435_1] or WP_093098218.1 | -
AHSERL4: Cysteine synthase  Thiosulfate | O-Acetyl-L-serine + Reduced thioredoxin + Thiosulfate <-> Acetate + L-Cysteine + H+ + Sulfite + Oxidized thioredoxin | cytosol | 2.5.1.47, 2.5.1.49, 4.2.99.8 | WP_093096183.1 | -
CYSDS: Cysteine Desulfhydrase | L-Cysteine + H2O -> Hydrogen sulfide + Ammonium + Pyruvate | cytosol | 4.4.1.8 | CKW03_RS05895 [WP_093094983_1] or CKW03_RS10435 [WP_093096481_1] or CKW03_RS05325 [WP_093099022_1] or CKW03_RS16210 [WP_093100312_1] | -
CYSS: Cysteine synthase | O-Acetyl-L-serine + Hydrogen sulfide -> Acetate + L-Cysteine + H+ | cytosol | 2.5.1.65 | CKW03_RS06310 [WP_093095106_1] or WP_093096183.1 or cysM [WP_093098451_1] | -
CYSDSF: Cysteine desulfurase | L-Cysteine -> L-Alanine + Sulfur | cytosol | - | CKW03_RS12575 [WP_093097435_1] | -
CYSTA: Cysteine transaminase | 2-Oxoglutarate + L-Cysteine <-> L-Glutamate + Mercaptopyruvate | cytosol | 2.6.1.3 | CKW03_RS08955 [WP_093095947_1] | -
CYSS_2: Cysteine synthase | O-Acetyl-L-serine + Hydrogen sulfide -> Acetate + L-Cysteine | cytosol | 2.5.1.47, 2.5.1.65 | WP_093096183.1 | -
SADT2: Sulfate adenyltransferase | ATP + GTP + H2O + Sulfate -> Adenosine 5'-phosphosulfate + GDP + Phosphate + Diphosphate | cytosol | 2.7.7.4 | tuf [WP_093098550_1] or (CKW03_RS10560 [WP_093096531_1] and cysD [WP_093096533_1]) | -
ADSK: Adenylyl-sulfate kinase | Adenosine 5'-phosphosulfate + ATP -> ADP + H+ + 3'-Phosphoadenylyl sulfate | cytosol | 2.7.1.25 | CKW03_RS10515 [WP_093096516_1] or (CKW03_RS10560 [WP_093096531_1] and cysD [WP_093096533_1]) | -
PAPSR: Phosphoadenylyl-sulfate reductase (thioredoxin) | 3'-Phosphoadenylyl sulfate + Reduced thioredoxin -> 2 H+ + Adenosine 3',5'-bisphosphate + Sulfite + Oxidized thioredoxin | cytosol | 1.8.4.8 | trxA [WP_093096263_1] | -
BPNT: 3',5'-bisphosphate nucleotidase | H2O + Adenosine 3',5'-bisphosphate -> AMP + Phosphate | cytosol | 3.1.3.7 | surE [WP_093099982_1] | -
SERAT: Serine O-acetyltransferase | Acetyl-CoA + L-Serine <-> O-Acetyl-L-serine + Coenzyme A | cytosol | 2.3.1.30 | CKW03_RS11595 [WP_093097053_1] or WP_093098453.1 | -
SLCYSS: O-acetyl-L-serine sulfhydrylase | O-Acetyl-L-serine + Thiosulfate -> Acetate + S-Sulfo-L-cysteine | cytosol | 2.5.1.47 | WP_093096183.1 or cysM [WP_093098451_1] | -
SCYSSL: S-sulfo-L-cysteine sulfite lyase | 2 Reduced glutathione + S-Sulfo-L-cysteine -> L-Cysteine + Oxidized glutathione + H+ + Sulfite | cytosol | - | - | -

Genes: CKW03_RS10515, CKW03_RS10560, cysD, WP_093096183.1, CKW03_RS12575, WP_093098218.1, surE, CKW03_RS05895, CKW03_RS10435, CKW03_RS05325, CKW03_RS16210, CKW03_RS06310, cysM, CKW03_RS08955, trxA, tuf, CKW03_RS11595, WP_093098453.1